A6JDY3
Organism: Rattus norvegicus (translated from human by orthology)
Evidence: text mining, prediction, high-throughput screens or automatic expansion of pathway diagrams; not curated as such by hand
Identifier: A6JDY3

Text-mined or predicted regulation:
- Transcription factors without a cited paper, each regulates transcription of A6JDY3: Egr1, Ets1, Fos, Tfap2c [PAZAR, DoRothEA confidence D]